phylloquinol biosynthesis

Organism: Zea mays NC350
Source: MaizeGDB_E2P2_NC350 E2P2 pathway table (computationally predicted pathway/genome database)

Identifier: PWY-5027
Synonyms: vitamin K1 biosynthesis; phylloquinone biosynthesis
Pathway class: Phylloquinol Biosynthesis; Vitamin Biosynthesis
Linked pathways: 1,4-dihydroxy-2-naphthoate -> 1,4-dihydroxy-2-naphthoate biosynthesis II (plants); chorismate -> chorismate biosynthesis I
Evidence in the reference record: computational

Summary (from the reference record of this pathway):
General background: Phylloquinone (vitamin K1, 2-methyl-3-phytyl-1,4-naphthoquinone) acts as the electron transfer cofactor A1 of photosystem I (PS I) in higher plants and cyanobacteria. In microbial organisms a very similar compound menaquinone (menaquinol-8 biosynthesis) plays an essential role in several anaerobic electron transport systems [PMID 8626063]. The chemical structure of menaquinone (vitamin K2) exhibits a partly unsaturated predominantly C-40 side chain whereas phylloquinone consists of a mostly saturated, C-20 phytyl side chain [PMID 15686525]. The biosynthesis of phylloquinone was studied in detail in the cyanobacteria Synechocystis sp. PCC 6803 and the genes encoding enzymes of this pathway were identified by comparison with genes encoding enzymes of the menaquinone biosynthetic pathway in Escherichia coli [PMID 8626063]. With the isolation and functional confirmation of the homolog genes in Synechocystis encoding for phytyl transferase, 1,4-dihydroxy-2-naphthoate synthase [PMID 10722690], 2-phytyl-1,4-naphthoquinone methyltransferase [PMID 11772039], SHCHC synthase and o-succinylbenzoic acid-CoA synthase most of the enzymatic steps of the phylloquinone bisoynthesis have been determined and proven to be highly identical with those in the menaquinone biosynthesis. The biosynthesis of certain components of the multienzyme complex PS I of cyanobacteria and plants such as phylloquinone have been found to follow analogous routes including corresponding enzymatic activities which reflects the function and phylogenetic origin of PS I in photosynthetic species. About the pathway: The enzymatic steps involved in the biosynthesis of phylloquinone in cyanobacteria and plants are almost identical to the biosynthetic route leading to the microbial complement menaquinone. However, it has been demonstrated in cell suspensions of Galium mollugo that the formation of the key intermediate 1,4-dihydroxy-2-naphtoate (DHNA) preferably occurs via 4-(2'-carboxyphenyl)-4-oxobutyryl CoA. The o-succinylbenzoate CoA ligase catalyzes the attachment of the CoA to the C1 of the side chain of o-succinylbenzoate (OSB), creating the "aliphatic" variant of o-succinylbenzoate-CoA instead of forming the "aromatic" isomer where the CoA ester is attached to the aromatic carboxyl group. The following reaction, the prenylation of DHNA is the discernible step between phylloquinone and menaquinone biosynthesis. The DHNA phytyltransferase catalyzes the attachment of a C-20 phytyl side chain leading to demethylphylloquinone [PMID 15686525], whereas the microbial DHNA octaprenyltransferase attaches a C-40 side chain forming demethylmenaquinone-8. It has been found that phylloquinone is not absolutely required for efficient electron transfer in PS I [PMID 10722690]. In Synechocystis sp. PCC 6803 benzoquinones such as plastoquinone-9, usually acting as secondary electron acceptor in PS II [PMID 11470786] [PMID 15681848] can efficiently replace phylloquinone in the A1-site of PS I as a one-electron cofactor. However, as shown in an Arabidopsis mutant the deficiency of phylloquinone causes distortions in the thylakoid structure of chloroplasts, may abolish PS I and affects the functionality of PS II [PMID 15686525].

Reactions in order:
1. 1,4-dihydroxy-2-naphthoate + an oxidized electron carrier => 2-carboxy-1,4-naphthoquinone + a reduced two electron carrier (RXN-17066)
   no enzyme is linked to this step in the database
2. 2-carboxy-1,4-naphthoquinone + phytyl diphosphate + H+ => demethylphylloquinone + diphosphate + CO2 (EC 2.5.1.130; RXN-7568)
   enzyme: 2-carboxy-1,4-naphthoquinone phytyltransferase, encoded by Zm00036ab007440
3. demethylphylloquinone + NADPH + H+ => demethylphylloquinol + NADP+ (EC 1.6.5.12; RXN-17007)
   enzyme: demethylphylloquinone reductase, encoded by Zm00036ab384190
4. S-adenosyl-L-methionine + demethylphylloquinol => phylloquinol + S-adenosyl-L-homocysteine + H+ (EC 2.1.1.329; RXN-7569)
   enzyme: demethylphylloquinol methyltransferase, encoded by Zm00036ab438910

Genes (3): Zm00036ab007440, Zm00036ab384190, Zm00036ab438910
